Organism: Davidia involucrata
Source: MapMan bin assignment (PLAZA 5.0)

Transcription factor (4):
Dinv13734, Dinv23212, Dinv25620, Dinv33285

Transcription factor (3):
Dinv28493, Dinv37694, Dinv39012

MapMan bin: External stimuli response > temperature > cold response > ICE-CBF cold acclimation transcriptional cascade
Identifier: 26.4.3.4
Parent bin: External stimuli response > temperature > cold response
Child terms with annotated genes: External stimuli response > temperature > cold response > ICE-CBF cold acclimation transcriptional cascade > transcription factor (ICE1/2) (4); External stimuli response > temperature > cold response > ICE-CBF cold acclimation transcriptional cascade > transcription factor (CBF/DREB1) (3)
